Organism: Fusarium vanettenii 77-13-4. Proteins placed by automatic annotation (unreviewed entries).

Sub-pathway: 4-aminobenzoate from chorismate
Step 1 of 2: aminodeoxychorismate synthase (EC 2.6.1.85). Genes: NECHADRAFT_85014 (C7YUR6)
  chorismate + L-glutamine = 4-amino-4-deoxychorismate + L-glutamate [RHEA:11672]

Sub-pathway: 7,8-dihydrofolate from 2-amino-4-hydroxy-6-hydroxymethyl-7,8-dihydropteridine diphosphate and 4-aminobenzoate
Step 1 of 2: dihydropteroate synthase (EC 2.5.1.15); 2-amino-4-hydroxy-6-hydroxymethyldihydropteridine diphosphokinase (EC 2.7.6.3); dihydroneopterin aldolase (EC 4.1.2.25). Genes: NECHADRAFT_32861 (C7Z7E0)
  (7,8-dihydropterin-6-yl)methyl diphosphate + 4-aminobenzoate = 7,8-dihydropteroate + diphosphate [RHEA:19949]
  6-hydroxymethyl-7,8-dihydropterin + ATP = (7,8-dihydropterin-6-yl)methyl diphosphate + AMP + H(+) [RHEA:11412]
  7,8-dihydroneopterin = 6-hydroxymethyl-7,8-dihydropterin + glycolaldehyde [RHEA:10540]

Not placed at a step:
Other members. Genes: NECHADRAFT_92925 (C7YNN0)

Pathway: tetrahydrofolate biosynthesis (cofactor biosynthesis) in Fusarium vanettenii 77-13-4.
